L-homocysteine biosynthesis in Nostoc sphaeroides CCNUC1

Class: Amino-acid biosynthesis. Proteins placed by automatic annotation (unreviewed entries).

Sub-pathway: L-homocysteine from S-adenosyl-L-homocysteine
Step 1 of 1: adenosylhomocysteinase (EC 3.13.2.1). Genes: ahcY (GXM_06246, A0A5P8W841)
  S-adenosyl-L-homocysteine + H2O = L-homocysteine + adenosine [RHEA:21708]
